# Mycobacterium tuberculosis KZN 1435

Carbohydrate-active enzymes of this genome, by CAZy family (locus or protein name [GenBank protein]).
Taxonomy ID: 478434
Lineage: cellular organisms; Bacteria; Bacillati; Actinomycetota; Actinomycetes; Mycobacteriales; Mycobacteriaceae; Mycobacterium; Mycobacterium tuberculosis complex; Mycobacterium tuberculosis
Glycoside Hydrolases (GH) in 27 proteins; GlycosylTransferases (GT) in 44 proteins; Carbohydrate Esterases (CE) in 14 proteins; Carbohydrate-Binding Modules (CBM) in 6 proteins

GH3
  TBMG_00239 [ACT23267.1]
  TBMG_00187 [ACT23214.1]
GH5
  TBMG_00871 [ACT23910.1]
GH6
  TBMG_00061 [ACT23083.1]
GH12
  TBMG_02895 (fragment) [ACT25977.1]
GH13
  TBMG_00127 [ACT23151.1]
  TBMG_02415 [ACT25489.1]
  TBMG_02651 [ACT25731.1]
  TBMG_01502 [ACT24556.1]
GH15
  TBMG_01572 [ACT24626.1]
GH16
  TBMG_00319 [ACT23347.1]
GH38
  TBMG_00659 [ACT23694.1]
GH57
  TBMG_00938 [ACT23978.1]
GH65
  TBMG_01980 [ACT25048.1]
  TBMG_03452 [ACT26554.1]
GH76
  TBMG_00369 [ACT23397.1]
GH77
  TBMG_02215 (fragment) [ACT25284.1]
GH92
  TBMG_00591 [ACT23624.1]
GH183
  TBMG_02241 [ACT25310.1]
  TBMG_03751 [ACT26859.1]
GHnc
  TBMG_02751 [ACT25831.1]
  TBMG_02965 [ACT26054.1]
  TBMG_03123 [ACT26217.1]
  TBMG_01447 [ACT24502.1]
GT1
  TBMG_02453 [ACT25527.1]
  TBMG_01237 [ACT24286.1]
  TBMG_02451 [ACT25525.1]
  TBMG_01013 [ACT24058.1]
  TBMG_04010 (fragment) [ACT24054.1]
GT2
  TBMG_02460 [ACT25534.1]
  TBMG_03668 [ACT26775.1]
  TBMG_02479 [ACT25553.1]
  TBMG_03833 [ACT26941.1]
  TBMG_03829 [ACT26937.1]
  TBMG_00545 [ACT23577.1]
  TBMG_01014 [ACT24059.1]
  TBMG_00709 [ACT23744.1]
  TBMG_02462 [ACT25536.1]
  TBMG_03855 [ACT26963.1]
  TBMG_02457 [ACT25531.1]
  TBMG_02458 [ACT25532.1]
  TBMG_01930 [ACT24998.1]
  TBMG_03313 [ACT26414.1]
GT4
  TBMG_00562 [ACT23595.1]
  TBMG_00489 [ACT23520.1]
  TBMG_00226 [ACT23253.1]
  TBMG_01793 [ACT24854.1]
  TBMG_01361 [ACT24413.1]
  TBMG_02770 [ACT25850.1]
  TBMG_00937 [ACT23977.1]
GT20
  TBMG_03535 [ACT26638.1]
GT28
  TBMG_01828 [ACT24888.1]
GT35
  TBMG_02650 [ACT25730.1]
GT39
  TBMG_02985 [ACT26074.1]
GT51
  TBMG_00049 [ACT23071.1]
  TBMG_03724 [ACT26832.1]
GT53
  TBMG_03842 [ACT26950.1]
  TBMG_03840 [ACT26948.1]
  TBMG_03841 [ACT26949.1]
GT81
  TBMG_02774 [ACT25854.1]
GT83
  TBMG_02359 [ACT25433.1]
GT85
  TBMG_03839 [ACT26947.1]
GT87
  TBMG_01800 [ACT24861.1]
  TBMG_02823 [ACT25904.1]
GT89
  TBMG_03852 [ACT26960.1]
GT119
  TBMG_01827 [ACT24887.1]
  TBMG_00017 [ACT23038.1]
GTnc
  TBMG_02452 (Wbbl2) [ACT25526.1]
CE1
  TBMG_00130 [ACT23154.1]
  TBMG_02108 [ACT25176.1]
  TBMG_03851 [ACT26959.1]
  TBMG_03850 [ACT26958.1]
CE4
  TBMG_02888 [ACT25971.1]
CE5
  TBMG_02005 [ACT25073.1]
  TBMG_03499 [ACT26602.1]
  TBMG_03500 [ACT26603.1]
  TBMG_01682 [ACT24738.1]
  TBMG_02238 [ACT25308.1]
  TBMG_03768 + TBMG_03769 [ACT26876.1]
CE9
  TBMG_03381 [ACT26483.1]
CE14
  TBMG_02905 [ACT25988.1]
  TBMG_02811 [ACT25892.1]
CBM2
  TBMG_02001 [ACT25069.1]
CBM13
  TBMG_02561 [ACT25637.1]
CBM48+GH13
  TBMG_02414 [ACT25488.1]
  TBMG_02416 [ACT25490.1]
  TBMG_02652 [ACT25732.1]
CBM50+CBM50+CBM50
  TBMG_02693 [ACT25773.1]